EMBL GEMs Tangfeifania diversioriginum DSM 27063: Nucleotide Salvage Pathway
Organism: Tangfeifania diversioriginum DSM 27063
93 reactions and 50 genes.
The model file names no subsystems; reactions are grouped by the subsystem or pathway that their identifiers have in BiGG, VMH, KEGG or MetaCyc, so a group may be only a fragment of its pathway.

1. Adenylate kinase, EC 2.7.4.3
   AMP + ATP <=> 2 ADP  (cytosol)
   Genes: WP_073164438.1

2. Adentylate kinase (GTP), EC 2.7.4.4
   AMP + GTP <=> ADP + GDP  (cytosol)
   Genes: WP_073164438.1 or WP_073170346.1

3. AMP nucleosidase, EC 3.2.2.4
   AMP + H2O => Adenine + Alpha-D-Ribose 5-phosphate  (cytosol)
   Genes: WP_073169292.1

4. Adenine phosphoribosyltransferase, EC 2.4.2.8
   Adenine + 5-Phospho-alpha-D-ribose 1-diphosphate => AMP + Diphosphate  (cytosol)
   Genes: WP_073167933.1

5. Purine-nucleoside phosphorylase (Adenosine), EC 2.4.2.1
   Adenosine + Phosphate <=> Adenine + Alpha-D-Ribose 1-phosphate  (cytosol)
   Genes: WP_073165923.1 or WP_073168946.1

6. Purine-nucleoside phosphorylase (Deoxyadenosine), EC 2.4.2.1
   Deoxyadenosine + Phosphate <=> 2-Deoxy-D-ribose 1-phosphate + Adenine  (cytosol)
   Genes: WP_073165923.1 or WP_073168946.1

7. Deoxyuridine phosphorylase, EC 2.4.2.4
   Deoxyuridine + Phosphate <=> 2-Deoxy-D-ribose 1-phosphate + Uracil  (cytosol)
   Genes: WP_073165923.1 or WP_073168946.1

8. Purine-nucleoside phosphorylase (Deoxyguanosine), EC 2.4.2.4
   Deoxyguanosine + Phosphate <=> 2-Deoxy-D-ribose 1-phosphate + Guanine  (cytosol)
   Genes: WP_073165923.1 or WP_073168946.1

9. Purine-nucleoside phosphorylase (Deoxyinosine), EC 2.4.2.4
   Deoxyinosine + Phosphate <=> 2-Deoxy-D-ribose 1-phosphate + Hypoxanthine  (cytosol)
   Genes: WP_073165923.1 or WP_073168946.1

10. Hypoxanthine phosphoribosyltransferase (Hypoxanthine), EC 2.4.2.8
   Hypoxanthine + 5-Phospho-alpha-D-ribose 1-diphosphate => IMP + Diphosphate  (cytosol)
   Genes: WP_073164435.1 or WP_073167594.1

11. 5'-nucleotidase (IMP), EC 3.1.3.5
   H2O + IMP => Inosine + Phosphate  (cytosol)
   Genes: WP_073167983.1 or WP_073173269.1

12. Purine-nucleoside phosphorylase (Inosine), EC 2.4.2.15
   Inosine + Phosphate <=> Hypoxanthine + Alpha-D-Ribose 1-phosphate  (cytosol)
   Genes: WP_073165923.1 or WP_073168946.1

13. Purine-nucleoside phosphorylase (Guanosine), EC 2.4.2.15
   Guanosine + Phosphate <=> Guanine + Alpha-D-Ribose 1-phosphate  (cytosol)
   Genes: WP_073165923.1 or WP_073168946.1

14. Guanine deaminase, EC 3.5.4.3
   Guanine + H+ + H2O => Ammonium + Xanthine  (cytosol)
   Genes: WP_073171312.1 or WP_083578358.1

15. Purine-nucleoside phosphorylase (Xanthosine), EC 2.4.2.1
   Phosphate + Xanthosine <=> Alpha-D-Ribose 1-phosphate + Xanthine  (cytosol)
   Genes: WP_073165923.1 or WP_073168946.1

16. Xanthine phosphoribosyltransferase, EC 2.4.2.8
   5-Phospho-alpha-D-ribose 1-diphosphate + Xanthine => Diphosphate + Xanthosine 5'-phosphate  (cytosol)
   Genes: WP_073167594.1

17. 5'-nucleotidase (XMP), EC 3.1.3.5
   H2O + Xanthosine 5'-phosphate => Phosphate + Xanthosine  (cytosol)
   Genes: WP_073167981.1 or WP_073167983.1 or WP_073173269.1

18. Guanine phosphoribosyltransferase, EC 2.4.2.8
   Guanine + 5-Phospho-alpha-D-ribose 1-diphosphate => GMP + Diphosphate  (cytosol)
   Genes: WP_073164435.1 or WP_073167594.1 or WP_073167933.1

19. Guanylate kinase (GMP:ATP), EC 2.7.4.8
   ATP + GMP <=> ADP + GDP  (cytosol)
   Genes: WP_073170346.1 or WP_073171488.1

20. 5'-nucleotidase (GMP), EC 3.1.3.5
   GMP + H2O => Guanosine + Phosphate  (cytosol)
   Genes: WP_073167981.1 or WP_073167983.1 or WP_073173269.1

21. Uracil phosphoribosyltransferase, EC 2.4.2.9
   5-Phospho-alpha-D-ribose 1-diphosphate + Uracil => Diphosphate + UMP  (cytosol)
   Genes: WP_073168471.1

22. 5'-nucleotidase (UMP), EC 3.1.3.5
   H2O + UMP => Phosphate + Uridine  (cytosol)
   Genes: WP_073167981.1 or WP_073167983.1 or WP_073169139.1 or WP_073173269.1

23. Uridine kinase  ATPUridine, EC 2.7.1.48
   ATP + Uridine => ADP + H+ + UMP  (cytosol)
   Genes: WP_073168001.1 or WP_073170284.1

24. UMP kinase, EC 2.7.4.4
   ATP + UMP <=> ADP + UDP  (cytosol)
   Genes: WP_073164113.1 or WP_073171277.1

25. Uridine kinase (GTP:Uridine), EC 2.7.1.48
   GTP + Uridine => GDP + H+ + UMP  (cytosol)
   Genes: WP_073168001.1 or WP_073170284.1

26. Ap4A synthetase, EC 2.7.7
   2 ATP + H+ => P1,P4-Bis(5'-adenosyl) tetraphosphate + Diphosphate  (cytosol)
   Genes: WP_073164971.1

27. Ap4A hydrolase, EC 3.6.1.41
   P1,P4-Bis(5'-adenosyl) tetraphosphate + H2O => 2 ADP + 2 H+  (cytosol)
   Genes: WP_073164895.1 or WP_073166255.1

28. ATP amine hydrolysis (spontaneous), EC 3.5.4.18
   ATP + H+ + H2O => ITP + Ammonium  (cytosol)
   Genes: none (spontaneous)

29. Adentylate kinase (ITP)
   AMP + ITP <=> ADP + IDP  (cytosol)
   Genes: WP_073164438.1

30. Nucleoside-triphosphatase (ITP), EC 3.6.1.5
   H2O + ITP => H+ + IDP + Phosphate  (cytosol)
   Genes: WP_073164772.1 or WP_073167829.1

31. Nucleoside triphosphate pyrophosphorylase (itp), EC 3.6.1.8
   H2O + ITP => H+ + IMP + Diphosphate  (cytosol)
   Genes: WP_073168042.1 or WP_073169409.1

32. Cytosine deaminase, EC 3.5.4.1
   Cytosine + H+ + H2O => Ammonium + Uracil  (cytosol)
   Genes: WP_073165000.1

33. Cytidylate kinase (CMP), EC 2.7.4.25
   ATP + CMP <=> ADP + CDP  (cytosol)
   Genes: WP_073171277.1

34. Nucleoside-diphosphate kinase (ATP:CDP), EC 2.7.4.6
   ATP + CDP <=> ADP + CTP  (cytosol)
   Genes: WP_073166006.1

35. Nucleoside-triphosphatase (CTP), EC 3.6.1.5
   CTP + H2O => CDP + H+ + Phosphate  (cytosol)
   Genes: WP_073167829.1

36. Ribonucleoside-diphosphate reductase (CDP), EC 1.17.4.1
   CDP + Reduced thioredoxin => DCDP + H2O + Oxidized thioredoxin  (cytosol)
   Genes: WP_073166945.1 or WP_073168863.1

37. Cytidylate kinase (dCMP), EC 2.7.4.25
   ATP + DCMP <=> ADP + DCDP  (cytosol)
   Genes: WP_073171277.1

38. Nucleoside-diphosphate kinase (ATP:dCDP), EC 2.7.4.6
   ATP + DCDP <=> ADP + DCTP  (cytosol)
   Genes: WP_073166006.1

39. DCTP deaminase, EC 3.5.4.13
   DCTP + H+ + H2O => DUTP + Ammonium  (cytosol)
   Genes: WP_073169400.1

40. DUTP diphosphatase, EC 3.6.1.23
   DUTP + H2O => DUMP + H+ + Diphosphate  (cytosol)
   Genes: WP_073167799.1 or WP_073168042.1

41. 5'-nucleotidase (dUMP), EC 3.1.3.89
   DUMP + H2O => Deoxyuridine + Phosphate  (cytosol)
   Genes: WP_073167981.1 or WP_073169139.1 or WP_073173269.1

42. Deoxyuridine kinase (ATP:Deoxyuridine), EC 2.7.1.21
   ATP + Deoxyuridine => ADP + DUMP + H+  (cytosol)
   Genes: WP_073169133.1

43. Thymidylate synthase, EC 2.1.1.45
   DUMP + 5,10-Methylenetetrahydrofolate => 7,8-Dihydrofolate + DTMP  (cytosol)
   Genes: WP_073168438.1

44. DTMP kinase, EC 2.7.4.9
   ATP + DTMP <=> ADP + DTDP  (cytosol)

45. Nucleoside-diphosphate kinase (ATP:dTDP), EC 2.7.4.6
   ATP + DTDP <=> ADP + DTTP  (cytosol)
   Genes: WP_073166006.1

46. Nucleoside triphosphate pyrophosphorylase (dttp), EC 3.6.1.19
   DTTP + H2O => DTMP + H+ + Diphosphate  (cytosol)
   Genes: WP_073168042.1

47. 5'-nucleotidase (dTMP), EC 3.1.3.89
   DTMP + H2O => Phosphate + Thymidine  (cytosol)
   Genes: WP_073167981.1 or WP_073169139.1 or WP_073173269.1

48. Thymidine kinase (ATP:thymidine), EC 2.7.1.21
   ATP + Thymidine => ADP + DTMP + H+  (cytosol)
   Genes: WP_073169133.1

49. Uridylate kinase (dUMP), EC 2.7.4.9
   ATP + DUMP <=> ADP + DUDP  (cytosol)
   Genes: WP_073164113.1 or WP_073171277.1

50. Nucleoside-diphosphate kinase (ATP:dUDP), EC 2.7.4.6
   ATP + DUDP <=> ADP + DUTP  (cytosol)
   Genes: WP_073166006.1

51. Nucleoside triphosphate pyrophosphorylase (dctp), EC 3.6.1.65
   DCTP + H2O => DCMP + H+ + Diphosphate  (cytosol)
   Genes: WP_073168042.1

52. 5'-nucleotidase (dCMP), EC 3.1.3.89
   DCMP + H2O => Deoxycytidine + Phosphate  (cytosol)
   Genes: WP_073167981.1 or WP_073173269.1

53. Deoxycytidine deaminase, EC 3.5.4.5
   Deoxycytidine + H+ + H2O => Deoxyuridine + Ammonium  (cytosol)
   Genes: WP_073166227.1

54. Nucleoside triphosphate pyrophosphorylase (ctp), EC 3.6.1.8
   CTP + H2O => CMP + H+ + Diphosphate  (cytosol)
   Genes: WP_073168042.1

55. Ribonucleoside triphosphate reductase  CTP, EC 1.17.4.2
   CTP + Reduced thioredoxin => DCTP + H2O + Oxidized thioredoxin  (cytosol)
   Genes: WP_073173308.1 or WP_073173735.1

56. Diguanylate cyclase
   2 GTP => 2 Diphosphate + Cyclic diguanosine monophosphate  (cytosol)
   Genes: WP_073163788.1 or WP_073163916.1 or WP_073169155.1 or WP_073169261.1 or WP_073169734.1 or WP_073172171.1 or WP_083578279.1

57. GTP amine hydrolysis (spontaneous)
   GTP + H+ + H2O => Ammonium + XTP  (cytosol)
   Genes: none (spontaneous)

58. Nucleoside triphosphate pyrophosphorylase (xtp), EC 3.6.1.66
   H2O + XTP => H+ + Diphosphate + Xanthosine 5'-phosphate  (cytosol)
   Genes: WP_073169409.1

59. Linear diguanylate phosphodiesterase
   H2O + 5-Phosphoguanylyl(3->5)guanosine => 2 GMP + H+  (cytosol)

60. Nucleoside-diphosphate kinase (ATP:GDP), EC 2.7.4.6
   ATP + GDP <=> ADP + GTP  (cytosol)
   Genes: WP_073166006.1

61. Nucleoside-diphosphate kinase (ATP:UDP), EC 2.7.4.6
   ATP + UDP <=> ADP + UTP  (cytosol)
   Genes: WP_073166006.1

62. Nucleoside triphosphate pyrophosphorylase (utp), EC 3.6.1.8
   H2O + UTP => H+ + Diphosphate + UMP  (cytosol)
   Genes: WP_073168042.1

63. Ribonucleoside triphosphate reductase  UTP, EC 1.17.4.2
   Reduced thioredoxin + UTP => DUTP + H2O + Oxidized thioredoxin  (cytosol)
   Genes: WP_073173308.1 or WP_073173735.1

64. Nicotinate-nucleotide adenylyltransferase, EC 2.7.7.18
   ATP + H+ + Nicotinate D-ribonucleotide <=> Deamino-NAD+ + Diphosphate  (cytosol)
   Genes: WP_073170340.1

65. 5'-nucleotidase (UMP), EC 3.1.3.5
   H2O + UMP => Phosphate + Uridine  (periplasm)
   Genes: WP_073167981.1

66. 5'-nucleotidase (CMP), EC 3.1.3.91
   CMP + H2O => Cytidine + Phosphate  (cytosol)
   Genes: WP_073167981.1 or WP_073167983.1 or WP_073173269.1

67. Cytidine deaminase, EC 3.5.4.5
   Cytidine + H+ + H2O => Ammonium + Uridine  (cytosol)
   Genes: WP_073166227.1

68. ATP:cytidine 5'-phosphotransferase, EC 2.7.1.48
   ATP + Cytidine => ADP + CMP + H+  (cytosol)
   Genes: WP_073168001.1

69. Cytidine kinase (GTP), EC 2.7.1.48
   Cytidine + GTP => CMP + GDP + H+  (cytosol)
   Genes: WP_073168001.1 or WP_073170284.1

70. 5'-nucleotidase (AMP), EC 3.1.3.5
   AMP + H2O => Adenosine + Phosphate  (cytosol)
   Genes: WP_073167981.1 or WP_073167983.1 or WP_073173269.1

71. Adenosine kinase, EC 2.7.1.74
   Adenosine + ATP => ADP + AMP + H+  (cytosol)
   Genes: WP_073164438.1 or WP_073167686.1

72. Nucleoside-triphosphatase (GTP), EC 3.6.5.6
   GTP + H2O => GDP + H+ + Phosphate  (cytosol)
   Genes: WP_073167829.1

73. Nucleoside triphosphate pyrophosphorylase (gtp), EC 3.6.1.8
   GTP + H2O => GMP + H+ + Diphosphate  (cytosol)
   Genes: WP_073164842.1 or WP_073168042.1

74. Nucleoside triphosphate pyrophosphorylase (atp), EC 3.6.1.8
   ATP + H2O => AMP + H+ + Diphosphate  (cytosol)
   Genes: WP_073168042.1

75. Ribonucleoside-diphosphate reductase (ADP), EC 1.17.4.1
   ADP + Reduced thioredoxin => DADP + H2O + Oxidized thioredoxin  (cytosol)
   Genes: WP_073166945.1 or WP_073168863.1

76. Deoxyadenylate kinase, EC 2.7.4.3
   ATP + DAMP <=> ADP + DADP  (cytosol)
   Genes: WP_073164438.1 or WP_083578353.1

77. Nucleoside-diphosphate kinase (ATP:dADP), EC 2.7.4.6
   ATP + DADP <=> ADP + DATP  (cytosol)
   Genes: WP_073166006.1

78. DATP amine hydrolysis (spontaneous)
   DATP + H+ + H2O => DITP + Ammonium  (cytosol)
   Genes: none (spontaneous)

79. Nucleoside triphosphate pyrophosphorylase (ditp), EC 3.6.1.66
   DITP + H2O => DIMP + H+ + Diphosphate  (cytosol)
   Genes: WP_073168042.1 or WP_073169409.1

80. 5'-nucleotidase (dIMP)
   DIMP + H2O => Deoxyinosine + Phosphate  (cytosol)

81. Nucleoside triphosphate pyrophosphorylase (datp), EC 3.6.1.19
   DATP + H2O => DAMP + H+ + Diphosphate  (cytosol)
   Genes: WP_073168042.1

82. 5'-nucleotidase (dAMP), EC 3.1.3.89
   DAMP + H2O => Deoxyadenosine + Phosphate  (cytosol)
   Genes: WP_073167981.1 or WP_073173269.1

83. Ribonucleoside-diphosphate reductase (ADP) (glutaredoxin)
   ADP + Glutaredoxin (reduced) => DADP + Glutaredoxin (oxidized) + H2O  (cytosol)

84. Ribonucleoside-diphosphate reductase (GDP), EC 1.17.4.1
   GDP + Reduced thioredoxin => DGDP + H2O + Oxidized thioredoxin  (cytosol)
   Genes: WP_073166945.1 or WP_073168863.1

85. Deoxyguanylate kinase (dGMP:ATP), EC 2.7.4.8
   ATP + DGMP <=> ADP + DGDP  (cytosol)
   Genes: WP_073170346.1 or WP_073171488.1

86. Nucleoside-diphosphate kinase (ATP:dGDP), EC 2.7.4.6
   ATP + DGDP <=> ADP + DGTP  (cytosol)
   Genes: WP_073166006.1

87. Nucleoside triphosphate pyrophosphorylase (dgtp), EC 3.6.1.19
   DGTP + H2O => DGMP + H+ + Diphosphate  (cytosol)
   Genes: WP_073164842.1 or WP_073168042.1

88. 5'-nucleotidase (dGMP), EC 3.1.3.89
   DGMP + H2O => Deoxyguanosine + Phosphate  (cytosol)
   Genes: WP_073167981.1 or WP_073173269.1

89. Nucleoside triphosphate tripolyhydrolase, EC 3.1.5.1
   DGTP + H2O => Deoxyguanosine + Inorganic triphosphate  (cytosol)
   Genes: WP_073170737.1

90. Ribonucleoside-diphosphate reductase (UDP), EC 1.17.4.1
   Reduced thioredoxin + UDP => DUDP + H2O + Oxidized thioredoxin  (cytosol)
   Genes: WP_073166945.1 or WP_073168863.1

91. Ribonucleoside triphosphate reductase  ATP, EC 1.17.4.2
   ATP + Reduced thioredoxin => DATP + H2O + Oxidized thioredoxin  (cytosol)
   Genes: WP_073173308.1 or WP_073173735.1

92. Ribonucleoside-triphosphate reductase (ATP) (flavodoxin)
   ATP + Flavodoxin (reduced) - obsolete => DATP + H2O + Flavodoxin (oxidized) - obsolete  (cytosol)

93. Ribonucleoside triphosphate reductase  GTP, EC 1.17.4.2
   GTP + Reduced thioredoxin => DGTP + H2O + Oxidized thioredoxin  (cytosol)
   Genes: WP_073173308.1 or WP_073173735.1